# Oxidative phosphorylation - Sphingopyxis sp. J-6
KEGG pathway spjj00190
Organism: Sphingopyxis sp. J-6 (Prokaryotes > Bacteria > Alphaproteobacteria > Sphingopyxis)
The steps and any description are KEGG's general ones. This genome's genes are matched to them by orthology.
Class: Metabolism > Energy metabolism

Reactions:
  Succinate + Quinone => Fumarate + Hydroquinone. Quinone + Succinate <=> Hydroquinone + Fumarate (R02164, EC 1.3.5.1). Catalysed by succinate dehydrogenase flavoprotein subunit: sdhA (V6U71_17780); succinate dehydrogenase iron-sulfur subunit: V6U71_01340; succinate dehydrogenase cytochrome b subunit: sdhC (V6U71_17790); succinate dehydrogenase membrane anchor subunit: sdhD (V6U71_17785).
  Ubiquinone + NADH + H+ => Ubiquinol + NAD+. Ubiquinone + NADH + H+ + 4 H+ <=> Ubiquinol + NAD+ + 4 H+ (R11945, EC 7.1.1.2). Catalysed by NADH-quinone oxidoreductase subunit A: V6U71_10350; NADH-quinone oxidoreductase subunit B: V6U71_10345; NADH-quinone oxidoreductase subunit C: V6U71_10340; NADH-quinone oxidoreductase subunit D: V6U71_10335; NADH-quinone oxidoreductase subunit E: nuoE (V6U71_10320); NADH-quinone oxidoreductase subunit F: nuoF (V6U71_10315); NADH-quinone oxidoreductase subunit G: nuoG (V6U71_10305); NADH-quinone oxidoreductase subunit H: nuoH (V6U71_10300); NADH-quinone oxidoreductase subunit I: nuoI (V6U71_10295); NADH-quinone oxidoreductase subunit J: V6U71_10290; NADH-quinone oxidoreductase subunit K: nuoK (V6U71_10285); NADH-quinone oxidoreductase subunit L: nuoL (V6U71_10280); NADH-quinone oxidoreductase subunit M: V6U71_10275; NADH-quinone oxidoreductase subunit N: nuoN (V6U71_10270).

Other genes on the map:
  petA (V6U71_10610): (GenBank) ubiquinol-cytochrome c reductase iron-sulfur subunit [K00411; EC 7.1.1.8]
  V6U71_10605: cytochrome b/b6 [K00412]
  V6U71_10600: cytochrome c1 [K00413]
  V6U71_11750: heme o synthase [K02257; EC 2.5.1.141]
  V6U71_11735: cytochrome c oxidase subunit 3 [K02276; EC 7.1.1.9]
  ctaD (V6U71_11755): (GenBank) cytochrome c oxidase subunit I [K02274; EC 7.1.1.9]
  V6U71_13120: cbb3-type cytochrome c oxidase subunit I [K15408; EC 7.1.1.9]
  coxB (V6U71_11760): (GenBank) cytochrome c oxidase subunit II [K02275; EC 7.1.1.9]
  coxB (V6U71_13125): (GenBank) cytochrome c oxidase subunit II [K02275; EC 7.1.1.9]
  V6U71_11740: cytochrome c oxidase assembly protein [K02258]
  V6U71_01270: COX15/CtaA family protein [K02259; EC 1.17.99.9]
  ccoN (V6U71_13620): (GenBank) cytochrome-c oxidase, cbb3-type subunit I [K00404; EC 7.1.1.9]
  ccoO (V6U71_13615): (GenBank) cytochrome-c oxidase, cbb3-type subunit II [K00405]
  V6U71_13610: cbb3-type cytochrome c oxidase subunit 3 [K00407]
  ccoP (V6U71_13605): (GenBank) cytochrome-c oxidase, cbb3-type subunit III [K00406]
  V6U71_20820: cytochrome ubiquinol oxidase subunit I [K00425; EC 7.1.1.7]
  V6U71_20825: cytochrome d ubiquinol oxidase subunit II [K00426; EC 7.1.1.7]
  V6U71_02640: cytochrome c family protein [K08738]
  V6U71_02645: c-type cytochrome [K08738]
  V6U71_03445: c-type cytochrome [K08738]
  atpA (V6U71_17220): (GenBank) F0F1 ATP synthase subunit alpha [K02111; EC 7.1.2.2, 7.2.2.1]
  atpD (V6U71_17230): (GenBank) F0F1 ATP synthase subunit beta [K02112; EC 7.1.2.2, 7.2.2.1]
  V6U71_17225: F0F1 ATP synthase subunit gamma [K02115]
  V6U71_17215: F0F1 ATP synthase subunit delta [K02113]
  V6U71_17235: ATP synthase F1 subunit epsilon [K02114]
  V6U71_09870: F0F1 ATP synthase subunit A [K02108]
  V6U71_09880: ATPase [K02109]
  V6U71_09885: F0F1 ATP synthase subunit B [K02109]
  V6U71_09875: F0F1 ATP synthase subunit C [K02110]
  ppa (V6U71_00265): (GenBank) inorganic diphosphatase [K01507; EC 3.6.1.1]
  V6U71_06540: RNA degradosome polyphosphate kinase [K00937; EC 2.7.4.1]
  ppk2 (V6U71_16155): (GenBank) polyphosphate kinase 2 [K22468; EC 2.7.4.34]

Modules complete in this genome:
  Cytochrome c oxidase, cbb3-type (M00156)
  NADH:quinone oxidoreductase, prokaryotes (M00144)
  Succinate dehydrogenase, prokaryotes (M00149)
  Cytochrome bc1 complex respiratory unit (M00151)
  Cytochrome c oxidase, prokaryotes (M00155)
  F-type ATPase, prokaryotes and chloroplasts (M00157)
